AA10G00196 targets
Aethionema arabicum, PlantRegMap

Method: promoter scan with the factor's binding motif, no further support

Genes with the motif in their promoter (198):
AA40G00348, AA39G00539, AA40G00588, AA27G00132, AA30G00107, AA10G00126, AA28G00027, AA19G00334, AA10G00320, AA53G00552, AA57G00514, AA32G00875, AA27G00130, AA2G00246, AA240G00009, AA3G00009, AA25G00074, AA46G00100, AA30G00169, AA14G00042, AA118G00070, AA31G00419, AA46G00094, AA25G00078, AA25G00077,
AA96G00035, AA6G00091, AA30G00357, AA58G00009, AA26G00389, AA65G00079, AA131G00003, AA27G00133, AA32G00663, AA12G00142, AA61G00070, AA32G01108, AA12G00116, AA93G00101, AA31G00056, AA3G00056, AA9G00132, AA32G00643, AA43G00100, AA61G00197, AA19G00348, AA27G00129, AA96G00112, AA10G00087, AA53G01275,
AA15G00046, AA2G00247, AA61G00026, AA40G00176, AA54G00266, AA57G00464, AA39G00816, AA2G00249, AA25G00073, AA25G00079, AA39G00242, AA20G00001, AA18G00157, AA54G00185, AA19G00109, AA39G00299, AA26G00390, AA10G00321, AA36G00050, AA90G00019, AA58G00015, AA7G00143, AA35G00021, AA93G00209, AA39G00292,
AA62G00019, AA202G00004, AA31G00516, AA44G00197, AA10G00468, AA27G00212, AA26G00678, AA116G00009, AA31G00845, AA49G00031, AA17G00076, AA65G00078, AA6G00281, AA65G00252, AA40G00314, AA57G00118, AA10G00197, AA31G00279, AA19G00345, AA44G00441, AA32G00441, AA31G00515, AA57G00229, AA87G00405, AA65G00139,
AA25G00165, AA29G00272, AA110G00009, AA198G00023, AA41G00043, AA439G00002, AA19G00460, AA166G00006, AA31G00074, AA27G00135, AA30G00380, AA2G00250, AA13G00137, AA98G00016, AA118G00038, AA39G00599, AA29G00095, AA70G00022, AA26G00488, AA2G00080, AA491G00006, AA53G00551, AA81G00067, AA60G00129, AA39G00050,
AA74G00033, AA97G00008, AA31G00704, AA29G00292, AA12G00194, AA87G00046, AA31G00763, AA53G00503, AA80G00021, AA37G00034, AA103G00003, AA9G00129, AA3G00064, AA29G00324, AA44G00162, AA27G00128, AA27G00134, AA25G00071, AA2G00248, AA40G00323, AA25G00084, AA40G00300, AA53G00213, AA1016G00005, AA9G00128,
AA53G00504, AA44G00583, AA54G00105, AA123G00056, AA29G00323, AA11G00014, AA6G00277, AA1029G00002, AA18G00239, AA109G00008, AA25G00081, AA57G00340, AA39G00522, AA25G00018, AA31G00662, AA31G00506, AA5G00292, AA10G00305, AA25G00075, AA31G00857, AA90G00017, AA6G00273, AA48G00021, AA53G00554, AA79G00020,
AA44G00252, AA27G00131, AA41G00036, AA119G00010, AA93G00256, AA31G00705, AA49G00015, AA44G00696, AA21G00413, AA1G00029, AA118G00013, AA17G00088, AA6G00213, AA54G00093, AA53G00785, AA132G00006, AA48G00025, AA29G00251, AA21G00040, AA48G00001, AA25G00080, AA25G00070, AA64G00025
